A KEGG organism pathway
Organism: Streptococcus sobrinus (Prokaryotes > Bacteria > Bacilli > Streptococcus)
Projected from a reference pathway through KEGG orthologs, so not all of it need apply to this organism.

[Reaction sequence 1 (genes listed for only part of it)]
1. CO2 + D-Ribulose 1,5-bisphosphate => 3-Phospho-D-glycerate. Reaction R00024. No gene is listed for this step.
2. 3-Phospho-D-glycerate => 3-Phospho-D-glyceroyl phosphate. ATP + 3-Phospho-D-glycerate <=> ADP + 3-Phospho-D-glyceroyl phosphate (R01512, EC 2.7.2.3). Catalysed by phosphoglycerate kinase: pgk (DK181_01550).
3. 3-Phospho-D-glyceroyl phosphate => D-Glyceraldehyde 3-phosphate. D-Glyceraldehyde 3-phosphate + Orthophosphate + NAD+ <=> 3-Phospho-D-glyceroyl phosphate + NADH + H+ (R01061, EC 1.2.1.12). Catalysed by glyceraldehyde 3-phosphate dehydrogenase (phosphorylating): gap (DK181_01540).
4. D-Glyceraldehyde 3-phosphate <=> Glycerone phosphate (R01015, EC 5.3.1.1). Catalysed by triosephosphate isomerase (TIM): DK181_03410.
5. D-Glyceraldehyde 3-phosphate + Glycerone phosphate => D-Fructose 1,6-bisphosphate. D-Fructose 1,6-bisphosphate <=> Glycerone phosphate + D-Glyceraldehyde 3-phosphate (R01068, EC 4.1.2.13). Catalysed by fructose-bisphosphate aldolase, class II: fba (DK181_01055), DK181_09700.
6. D-Fructose 1,6-bisphosphate => D-Fructose 6-phosphate. Reaction R00762. No gene is listed for this step.
7. D-Fructose 6-phosphate + D-Glyceraldehyde 3-phosphate <=> D-Erythrose 4-phosphate + D-Xylulose 5-phosphate (R01067, EC 2.2.1.1). Catalysed by transketolase: tkt (DK181_01750).
8. D-Erythrose 4-phosphate + Glycerone phosphate => Sedoheptulose 1,7-bisphosphate. Sedoheptulose 1,7-bisphosphate <=> Glycerone phosphate + D-Erythrose 4-phosphate (R01829, EC 4.1.2.13). Catalysed by fructose-bisphosphate aldolase, class II: fba, DK181_09700.
9. From the product of step 7: D-Erythrose 4-phosphate + D-Fructose 6-phosphate => Sedoheptulose 7-phosphate + D-Glyceraldehyde 3-phosphate. Reaction R08575. No gene is listed for this step.
10. From the product of step 8: Sedoheptulose 1,7-bisphosphate => Sedoheptulose 7-phosphate. Reaction R01845. No gene is listed for this step.
11. Sedoheptulose 7-phosphate + D-Glyceraldehyde 3-phosphate <=> D-Ribose 5-phosphate + D-Xylulose 5-phosphate (R01641, EC 2.2.1.1). Catalysed by transketolase: tkt.
12. D-Ribose 5-phosphate <=> D-Ribulose 5-phosphate (R01056, EC 5.3.1.6). Catalysed by ribose 5-phosphate isomerase A: DK181_03830.
13. From the product of step 11: D-Xylulose 5-phosphate => D-Ribulose 5-phosphate. D-Ribulose 5-phosphate <=> D-Xylulose 5-phosphate (R01529, EC 5.1.3.1). Catalysed by ribulose-phosphate 3-epimerase: DK181_01495.
14. D-Ribulose 5-phosphate => D-Ribulose 1,5-bisphosphate. Reaction R01523. No gene is listed for this step.

[Reaction sequence 2 (genes listed for only part of it)]
1. Phosphoenolpyruvate => Oxaloacetate. Orthophosphate + Oxaloacetate <=> H2O + Phosphoenolpyruvate + CO2 (R00345, EC 4.1.1.31). Catalysed by phosphoenolpyruvate carboxylase: DK181_02915.
2. Oxaloacetate <=> L-Aspartate. Reaction R00355. No gene is listed for this step.
3. L-Aspartate <=> Oxaloacetate. Reaction R00355. No gene is listed for this step.
4. Oxaloacetate => Phosphoenolpyruvate. ATP + Oxaloacetate <=> ADP + Phosphoenolpyruvate + CO2 (R00341, EC 4.1.1.49). Catalysed by phosphoenolpyruvate carboxykinase (ATP): DK181_08405.

The pathway described above: Carbon fixation in photosynthetic organisms - Streptococcus sobrinus
KEGG pathway ssob00710
Class: Metabolism > Energy metabolism
